# Carbon fixation in photosynthetic organisms - Amycolatopsis rhizosphaerihabitans
KEGG pathway arhi00710
Organism: Amycolatopsis rhizosphaerihabitans (Prokaryotes > Bacteria > Actinomycetota > Amycolatopsis)
Projected from a reference pathway through KEGG orthologs, so not all of it need apply to this organism.
Only part of this genome's gene assignments is listed here.
Class: Metabolism > Energy metabolism

Reductive pentose phosphate cycle (Calvin cycle) (module M00165, partly present):
Step 1: CO2 + D-Ribulose 1,5-bisphosphate => 3-Phospho-D-glycerate. Reaction R00024.
Step 2: 3-Phospho-D-glycerate => 3-Phospho-D-glyceroyl phosphate. ATP + 3-Phospho-D-glycerate <=> ADP + 3-Phospho-D-glyceroyl phosphate (R01512, EC 2.7.2.3). Catalysed by phosphoglycerate kinase: pgk (AB5I40_12940).
Step 3: 3-Phospho-D-glyceroyl phosphate => D-Glyceraldehyde 3-phosphate. D-Glyceraldehyde 3-phosphate + Orthophosphate + NAD+ <=> 3-Phospho-D-glyceroyl phosphate + NADH + H+ (R01061, EC 1.2.1.12). Catalysed by glyceraldehyde 3-phosphate dehydrogenase (phosphorylating): gap (AB5I40_12945).
Step 4: D-Glyceraldehyde 3-phosphate <=> Glycerone phosphate (R01015, EC 5.3.1.1). Catalysed by triosephosphate isomerase (TIM): tpiA (AB5I40_12935).
Step 5: D-Glyceraldehyde 3-phosphate + Glycerone phosphate => D-Fructose 1,6-bisphosphate. Reaction R01068.
Step 6: D-Fructose 1,6-bisphosphate => D-Fructose 6-phosphate. D-Fructose 1,6-bisphosphate + H2O <=> D-Fructose 6-phosphate + Orthophosphate (R00762, EC 3.1.3.11). Catalysed by fructose-1,6-bisphosphatase II: glpX (AB5I40_33825).
Step 7: D-Fructose 6-phosphate + D-Glyceraldehyde 3-phosphate <=> D-Erythrose 4-phosphate + D-Xylulose 5-phosphate (R01067, EC 2.2.1.1). Catalysed by transketolase: tkt (AB5I40_12880).
Step 8: D-Erythrose 4-phosphate + Glycerone phosphate => Sedoheptulose 1,7-bisphosphate. Reaction R01829.
Step 9: From the product of step 7: D-Erythrose 4-phosphate + D-Fructose 6-phosphate => Sedoheptulose 7-phosphate + D-Glyceraldehyde 3-phosphate. Sedoheptulose 7-phosphate + D-Glyceraldehyde 3-phosphate <=> D-Erythrose 4-phosphate + D-Fructose 6-phosphate (R08575, EC 2.2.1.2). Catalysed by transaldolase: tal (AB5I40_12885).
Step 10: From the product of step 8: Sedoheptulose 1,7-bisphosphate => Sedoheptulose 7-phosphate. Reaction R01845.
Step 11: Sedoheptulose 7-phosphate + D-Glyceraldehyde 3-phosphate <=> D-Ribose 5-phosphate + D-Xylulose 5-phosphate (R01641, EC 2.2.1.1). Catalysed by transketolase: tkt.
Step 12: D-Ribose 5-phosphate => D-Ribulose 5-phosphate. Reaction R01056.
Step 13: From the product of step 11: D-Xylulose 5-phosphate => D-Ribulose 5-phosphate. Reaction R01529.
Step 14: D-Ribulose 5-phosphate => D-Ribulose 1,5-bisphosphate. Reaction R01523.
